# Cell wall organisation > lignin > monolignol biosynthesis > caffeic acid O-methyltransferase (COMT)

Organism: Olea europaea
Source: MapMan bin assignment (PLAZA 5.0)

Genes assigned to this bin (1):
- Oeu061032.1

Identifier: 21.6.1.7
Parent bin: Cell wall organisation > lignin > monolignol biosynthesis
